N-acetylneuraminate degradation in Lactiplantibacillus mudanjiangensis

Class: Amino-sugar metabolism. Proteins placed by automatic annotation (unreviewed entries).

Sub-pathway: D-fructose 6-phosphate from N-acetylneuraminate
Step 3 of 5: N-acylglucosamine-6-phosphate 2-epimerase (EC 5.1.3.9). Genes: nanE (MUDAN_MDHGFNIF_00244, A0A660E4B6)
  an N-acyl-D-glucosamine 6-phosphate = an N-acyl-D-mannosamine 6-phosphate [RHEA:23932]
Step 5 of 5: glucosamine-6-phosphate deaminase (EC 3.5.99.6). Genes: nagB (MUDAN_MDHGFNIF_00900, A0A660E7X1)
  alpha-D-glucosamine 6-phosphate + H2O = beta-D-fructose 6-phosphate + NH4(+) [RHEA:12172]
